Phytohormone action > ethylene > perception and signal transduction > EIN3-substrate-adaptor of SCF ubiquitin protein ligase complex (EBF)
Lolium perenne, MapMan bin assignment (PLAZA 5.0)

Identifier: 11.5.2.9
Parent bin: Phytohormone action > ethylene > perception and signal transduction

Genes assigned to this bin (2):
- V3.Lp_chr6_0G6442
- V3.Lp_chr7_0.1G8780
